MapMan bin: Cell wall organisation > lignin > monolignol biosynthesis > p-coumaroyl shikimate/quinate 3'-hydroxylase (C3'H)
Species: Populus trichocarpa
Database: MapMan bin assignment (PLAZA 5.0)
Identifier: 21.6.1.2
Parent bin: Cell wall organisation > lignin > monolignol biosynthesis

Genes assigned to this bin (3):
- LOC7495679 (cytochrome P450 98A2)
- LOC7458907 (cytochrome P450 98A2)
- LOC18106094 (cytochrome P450 98A2-like)
